Organism: Pandoraea sputorum. Proteins placed by automatic annotation (unreviewed entries).

Sub-pathway: 7,8-dihydroneopterin triphosphate from GTP
Step 1 of 1: GTP cyclohydrolase I (EC 3.5.4.16). Genes: folE2 (SAMEA4530655_01579, A0A239SDX7), folE (SAMEA4530655_01640, A0A239SE97)
  GTP + H2O = 7,8-dihydroneopterin 3'-triphosphate + formate + H(+) [RHEA:17473]

Pathway: 7,8-dihydroneopterin triphosphate biosynthesis (cofactor biosynthesis) in Pandoraea sputorum.
